One subsystem of Paraburkholderia_fungorum_MAG_06__testmultiplegenomes_RAST_fbamodel_SEED_model (TheMEMOLab/SalmonMicrobialGenomeAtlas_SMGA), a genome-scale metabolic model of Paraburkholderia fungorum: 5 reactions and 5 genes.
The model file names no subsystems; reactions are grouped by the subsystem or pathway that their identifiers have in BiGG, VMH, KEGG or MetaCyc, so a group may be only a fragment of its pathway.

1. adenylyltransferase and sulfurtransferase MOCS3, EC 2.7.7.80
   PPi + Carboxyadenylated-MPT-synthases => ATP + MPT Synthases  (cytosol_0)
   Genes: Paraburkholderia_fungorum_MAG_06__testmultiplegenomes.RAST.CDS.880

2. rxn45425_c0, EC 4.1.99.22
   S-Adenosyl-L-methionine + GTP + A(H2) <=> L-Methionine + H+ + 5'-Deoxyadenosine + an oxidized electron carrier + (8S)-3',8-cyclo-7,8-dihydroguanosine 5'-triphosphate  (cytosol_0)
   Genes: Paraburkholderia_fungorum_MAG_06__testmultiplegenomes.RAST.CDS.1624

3. rxn45996_c0, EC 4.6.1.17
   H2O + (8S)-3',8-cyclo-7,8-dihydroguanosine 5'-triphosphate <=> PPi + 8-amino-2,12,12-trihydroxy-4,4a,5a,6,9,10,11,11a,12,12a-decahydro-[1,3,2]dioxaphosphinino[4',5':5,6]pyrano[3,2-g]pteridine 2-oxide  (cytosol_0)
   Genes: Paraburkholderia_fungorum_MAG_06__testmultiplegenomes.RAST.CDS.1479

4. ATP:molybdopterin adenylyltransferase, EC 2.7.7.75
   ATP + Molybdopterin <=> PPi + 5'-O-{[({[(5aR,8R,9aR)-2-amino-4-oxo-6-sulfanyl-7-sulfido-3,5,5a,8,9a,10-hexahydro-4H-pyrano[3,2-g]pteridin-8-yl]methoxy}phosphinato)oxy]phosphinato}adenosine  (cytosol_0)
   Genes: Paraburkholderia_fungorum_MAG_06__testmultiplegenomes.RAST.CDS.1671

5. adenylyl molybdopterin molybdate molybdate transferase AMP forming, EC 2.10.1.1
   H+ + Molybdate + 5'-O-{[({[(5aR,8R,9aR)-2-amino-4-oxo-6-sulfanyl-7-sulfido-3,5,5a,8,9a,10-hexahydro-4H-pyrano[3,2-g]pteridin-8-yl]methoxy}phosphinato)oxy]phosphinato}adenosine => H2O + AMP + Mo-molybdopterin  (cytosol_0)
   Genes: Paraburkholderia_fungorum_MAG_06__testmultiplegenomes.RAST.CDS.1626

Genes: Paraburkholderia_fungorum_MAG_06__testmultiplegenomes.RAST.CDS.880, Paraburkholderia_fungorum_MAG_06__testmultiplegenomes.RAST.CDS.1624, Paraburkholderia_fungorum_MAG_06__testmultiplegenomes.RAST.CDS.1479, Paraburkholderia_fungorum_MAG_06__testmultiplegenomes.RAST.CDS.1626, Paraburkholderia_fungorum_MAG_06__testmultiplegenomes.RAST.CDS.1671

Subsystem: molybdenum cofactor biosynthesis